1841481 (GEMsforTrophicLevels): Protein modification
Organism: Seriola lalandi dorsalis
10 reactions and 231 genes.

reaction | equation | compartment | EC | gene rule | PMID
HMR_7624 | [protein]-omega-N-(ADP-D-ribosyl)-L-arginine + H2O -> [protein]-L-arginine + ADP-ribose | cytosol | 3.2.2.19 | adprh | -
HMR_7622 | [protein]-L-arginine + H2O -> [protein]-L-citrulline + NH4+ | cytosol | 3.5.3.15 | padi2 | -
HMR_9735 | [protein]-L-citrulline + H2O -> [protein] + citrulline | cytosol | - | - | -
HMR_7282 | [protein] + asparagine -> [protein]-L-asparagine + H2O | cytosol | - | - | -
HMR_7616 | [protein] + tyrosine -> [protein]-L-tyrosine + H2O | cytosol | - | - | -
HMR_7617 | [protein]-L-tyrosine + ATP -> [protein]-tyrosine-phosphate + ADP + H+ | cytosol | 2.7.10.1, 2.7.10.2, 2.7.12.1, 2.7.12.2 | (kdr and flt4) or ((ENSSLDG00000001142 or LOC111647380 or egfra) and erbb2) or ((map2k2b or map2k2a) and map2k1) or LOC111645393 or ENSSLDG00000000560 or ENSSLDG00000000648 or LOC111644151 or tec or peak1 or LOC111654005 or tie1 or LOC111665302 or LOC111673211 or ntrk2a or itk or map2k4b or ror1 or LOC111657867 or jak1 or LOC111647668 or spryd3 or hck or lmtk3 or map2k7 or ryk or pdgfrb or csf1ra or btk or LOC111667657 or abl2 or ENSSLDG00000004616 or flt1 or axl or src or LOC111646630 or erbb3b or ENSSLDG00000005216 or tesk1b or pbk or map2k4a or LOC111665293 or ntrk2b or ddr2a or zap70 or dyrk3 or ENSSLDG00000007297 or ENSSLDG00000007706 or prag1 or fer or ENSSLDG00000008243 or tesk2 or ENSSLDG00000008424 or pdgfra or met or yrk or fgfr3 or ENSSLDG00000009711 or mst1rb or jak2b or dyrk1b or ENSSLDG00000010206 or map2k5 or abl1 or tyro3 or insra or ttk or ntrk1 or ptk2aa or ENSSLDG00000012316 or LOC111650047 or lck or dyrk4 or ptk2bb or frk or dyrk1ab or clk2a or fynb or musk or LOC111654447 or tyk2 or LOC111661172 or ephb3a or fgfr1a or clk2b or alk or matk or ntrk3b or epha8 or insrb or LOC111651535 or LOC111672288 or cskl or igf1ra or dyrk2 or ror2 or syk or fes or fyna or ephb2b or LOC111647602 or ddr2b or LOC111660679 or ret or map2k6 or lyn or LOC111671142 or LOC111671143 or mertka or LOC111652367 or LOC111657213 or LOC111657787 or fgfr1b or LOC111670708 or styk1b or fgfr2 or ENSSLDG00000023824 or ENSSLDG00000023911 or epha3 or kitb or ptk7b or erbb4b or ddr1 or erbb3a or epha4l or lmtk2 | -
HMR_7618 | [protein]-tyrosine-phosphate + H2O -> [protein]-L-tyrosine + Pi | cytosol | 3.1.3.48 | eya4 or LOC111659051 or LOC111651070 or ENSSLDG00000000708 or dusp16 or ENSSLDG00000001221 or ptpn9a or ENSSLDG00000001779 or ENSSLDG00000001895 or ptprc or dusp23b or LOC111646540 or dnajc6 or ptpmt1 or dusp7 or cdkn3 or dusp2 or acp1 or LOC111651938 or LOC111650586 or ptp4a2b or eya1 or ptpn13 or ptprda or ptpn21 or dusp6 or LOC111644946 or ENSSLDG00000008189 or ENSSLDG00000008241 or ENSSLDG00000008695 or epm2a or cdc25b or ptprna or ENSSLDG00000009142 or eya3 or dusp1 or ENSSLDG00000010186 or LOC111669744 or ENSSLDG00000010719 or frmpd2 or ptpn11a or eya2 or ENSSLDG00000011419 or LOC111664187 or dusp8a or ENSSLDG00000011713 or ENSSLDG00000011839 or LOC111672175 or LOC111645000 or dusp5 or ptprbl or ssh1b or ptpn1 or mtmr3 or ptpn23a or ptpn3 or ptpn2b or ssh2b or dusp4 or LOC111671590 or tpte or ptprub or ENSSLDG00000016581 or LOC111655880 or ptpra or LOC111668135 or ptprz1b or LOC111644579 or LOC111668685 or ptp4a1 or ptprr or dusp28 or LOC111657063 or ptprz1a or dusp22b or dusp26 or styxl2 or LOC111655882 or ptprea or cdc14ab or LOC111672457 or ssh2a or LOC111657143 or ptprua or ENSSLDG00000020620 or ptprn2 or ptpn4a or LOC111657196 or dusp12 or LOC111664454 or ptprk or ptpn6 or ptprdb or dusp10 or LOC111660755 or ssh1a or ptprt | -
HMR_7619 | [protein]-L-tyrosine + PAPS <-> [protein]-tyrosine-O-sulfate + H+ + PAP | cytosol | 2.8.2.20 | tpst1 | -
HMR_7621 | [protein] + arginine -> [protein]-L-arginine + H2O | cytosol | - | - | -
HMR_7626 | H2O + N(omega)-(ADP-D-ribosyl)-L-arginine -> ADP-ribose + arginine | cytosol | 3.2.2.19 | adprh | -

Genes: kdr, flt4, ENSSLDG00000001142, LOC111647380, egfra, erbb2, map2k2b, map2k2a, map2k1, LOC111645393, ENSSLDG00000000560, ENSSLDG00000000648, LOC111644151, tec, peak1, LOC111654005, tie1, LOC111665302, LOC111673211, ntrk2a, itk, map2k4b, ror1, LOC111657867, jak1, LOC111647668, spryd3, hck, lmtk3, map2k7, ryk, pdgfrb, csf1ra, btk, LOC111667657, abl2, ENSSLDG00000004616, flt1, axl, src, LOC111646630, erbb3b, ENSSLDG00000005216, tesk1b, pbk, map2k4a, LOC111665293, ntrk2b, ddr2a, zap70, dyrk3, ENSSLDG00000007297, ENSSLDG00000007706, prag1, fer, ENSSLDG00000008243, tesk2, ENSSLDG00000008424, pdgfra, met, yrk, fgfr3, ENSSLDG00000009711, mst1rb, jak2b, dyrk1b, ENSSLDG00000010206, map2k5, abl1, tyro3, insra, ttk, ntrk1, ptk2aa, ENSSLDG00000012316, LOC111650047, lck, dyrk4, ptk2bb, frk, dyrk1ab, clk2a, fynb, musk, LOC111654447, tyk2, LOC111661172, ephb3a, fgfr1a, clk2b, alk, matk, ntrk3b, epha8, insrb, LOC111651535, LOC111672288, cskl, igf1ra, dyrk2, ror2, syk, fes, fyna, ephb2b, LOC111647602, ddr2b, LOC111660679, ret, map2k6, lyn, LOC111671142, LOC111671143, mertka, LOC111652367, LOC111657213, LOC111657787, fgfr1b, LOC111670708, styk1b, fgfr2, ENSSLDG00000023824, ENSSLDG00000023911, epha3, kitb, ptk7b, erbb4b, ddr1, erbb3a, epha4l, lmtk2, eya4, LOC111659051, LOC111651070, ENSSLDG00000000708, dusp16, ENSSLDG00000001221, ptpn9a, ENSSLDG00000001779, ENSSLDG00000001895, ptprc, dusp23b, LOC111646540, dnajc6, ptpmt1, dusp7, cdkn3, dusp2, acp1, LOC111651938, LOC111650586, ptp4a2b, eya1, ptpn13, ptprda, ptpn21, dusp6, LOC111644946, ENSSLDG00000008189, ENSSLDG00000008241, ENSSLDG00000008695, epm2a, cdc25b, ptprna, ENSSLDG00000009142, eya3, dusp1, ENSSLDG00000010186, LOC111669744, ENSSLDG00000010719, frmpd2, ptpn11a, eya2, ENSSLDG00000011419, LOC111664187, dusp8a, ENSSLDG00000011713, ENSSLDG00000011839, LOC111672175, LOC111645000, dusp5, ptprbl, ssh1b, ptpn1, mtmr3, ptpn23a, ptpn3, ptpn2b, ssh2b, dusp4, LOC111671590, tpte, ptprub, ENSSLDG00000016581, LOC111655880, ptpra, LOC111668135, ptprz1b, LOC111644579, LOC111668685, ptp4a1, ptprr, dusp28, LOC111657063, ptprz1a, dusp22b, dusp26, styxl2, LOC111655882, ptprea, cdc14ab, LOC111672457, ssh2a, LOC111657143, ptprua, ENSSLDG00000020620, ptprn2, ptpn4a, LOC111657196, dusp12, LOC111664454, ptprk, ptpn6, ptprdb, dusp10, LOC111660755, ssh1a, ptprt, tpst1, padi2, adprh